Organism: Pontixanthobacter gangjinensis. Proteins placed by automatic annotation (unreviewed entries).

Member: glucosamine-1-phosphate N-acetyltransferase (EC 2.3.1.157); UDP-N-acetylglucosamine diphosphorylase (EC 2.7.7.23). Genes: glmU (GRI36_11680, A0A6I4SQ96)
  alpha-D-glucosamine 1-phosphate + acetyl-CoA = N-acetyl-alpha-D-glucosamine 1-phosphate + CoA + H(+) [RHEA:13725]
  N-acetyl-alpha-D-glucosamine 1-phosphate + UTP + H(+) = UDP-N-acetyl-alpha-D-glucosamine + diphosphate [RHEA:13509]

Pathway: LPS lipid A biosynthesis (bacterial outer membrane biogenesis) in Pontixanthobacter gangjinensis.
